Organism: Brassica rapa FPsc
Source: Brapa_fpscCyc enzyme list, placed on PMN pathways by enzyme name (computationally predicted pathway/genome database)

Steps:
1. ATP + L-aspartate + ammonium => diphosphate + AMP + L-asparagine + H+ (EC 6.3.1.1)
   enzyme: asparagine synthetase, encoded by Brara.D00627, Brara.F03364, Brara.I02098, Brara.F02373, Brara.F01934, Brara.F01766, Brara.C00411

Genes (7): Brara.D00627, Brara.F03364, Brara.I02098, Brara.F02373, Brara.F01934, Brara.F01766, Brara.C00411

The pathway described above is: L-asparagine biosynthesis II

Identifier: ASPARAGINESYN-PWY
Synonyms: L-asparagine - L-aspartate pathway
Pathway class: L-asparagine Biosynthesis
Part of: superpathway of L-asparagine biosynthesis
Evidence in the reference record: experimental
